Pathway: Histidine metabolism - Capnocytophaga canimorsus
KEGG pathway ccm00340
Organism: Capnocytophaga canimorsus (Prokaryotes > Bacteria > Bacteroidota > Capnocytophaga)
The steps and any description are KEGG's general ones. This genome's genes are matched to them by orthology.
Class: Metabolism > Amino acid metabolism

[Reactions]
3-(Imidazol-4-yl)-2-oxopropyl phosphate <=> L-Histidinol phosphate. L-Histidinol phosphate + 2-Oxoglutarate <=> 3-(Imidazol-4-yl)-2-oxopropyl phosphate + L-Glutamate (R03243, EC 2.6.1.9). Catalysed by histidinol-phosphate aminotransferase: Ccan_23220.
L-Histidine => Urocanate. L-Histidine <=> Urocanate + Ammonia (R01168, EC 4.3.1.3). Catalysed by histidine ammonia-lyase: Ccan_09220.
